Organism: Phyllostachys edulis
Source: MapMan bin assignment (PLAZA 5.0)

Component MHF1 (2):
PH02Gene08963 PH02Gene17418

Component MHF2 (1):
PH02Gene03265

MapMan bin: Cell cycle organisation > mitosis and meiosis > meiotic recombination > meiotic crossover > FANCM-MHF DNA remodeling complex
Identifier: 13.3.5.5.4
Parent bin: Cell cycle organisation > mitosis and meiosis > meiotic recombination > meiotic crossover
Child terms with annotated genes: Cell cycle organisation > mitosis and meiosis > meiotic recombination > meiotic crossover > FANCM-MHF DNA remodeling complex > component MHF1 (2); Cell cycle organisation > mitosis and meiosis > meiotic recombination > meiotic crossover > FANCM-MHF DNA remodeling complex > component MHF2 (1)
